AMP biosynthesis via de novo pathway in Micromonospora craniellae

Class: Purine metabolism. Proteins placed by automatic annotation (unreviewed entries).

Sub-pathway: AMP from IMP
Step 1 of 2: adenylosuccinate synthase (EC 6.3.4.4). Genes: purA (D0Q02_11900, A0A372G0F5), purA (D0Q02_11960, A0A372G0M0)
  IMP + L-aspartate + GTP = N(6)-(1,2-dicarboxyethyl)-AMP + GDP + phosphate + 2 H(+) [RHEA:15753]
Step 2 of 2: adenylosuccinate lyase (EC 4.3.2.2). Genes: D0Q02_11995 (A0A372G147)
  (2S)-2-[5-amino-1-(5-phospho-beta-D-ribosyl)imidazole-4-carboxamido]succinate = 5-amino-1-(5-phospho-beta-D-ribosyl)imidazole-4-carboxamide + fumarate [RHEA:23920]
  N(6)-(1,2-dicarboxyethyl)-AMP = fumarate + AMP [RHEA:16853]

Not placed at a step:
Other members. Genes: purB (D0Q02_22555, A0A372FUC5)
